# Photosynthesis > photophosphorylation > photosystem II > PS-II complex > component PsbH

Organism: Oryza brachyantha
Source: MapMan bin assignment (PLAZA 5.0)

Genes assigned to this bin (1):
- OB09G15620

Identifier: 1.1.1.2.3
Parent bin: Photosynthesis > photophosphorylation > photosystem II > PS-II complex
